Riboflavin biosynthesis in Rhodococcus wratislaviensis NBRC 100605

Class: Cofactor biosynthesis. Proteins placed by automatic annotation (unreviewed entries).

Sub-pathway: 2-hydroxy-3-oxobutyl phosphate from D-ribulose 5-phosphate
Step 1 of 1: 3,4-dihydroxy-2-butanone-4-phosphate synthase (EC 4.1.99.12); GTP cyclohydrolase II (EC 3.5.4.25). Genes: ribA (RW1_047_00720, X0PXB6), ribA (RW1_006_00320, X0QX13), ribBA (RW1_009_00190, X0QYB1)
  D-ribulose 5-phosphate = (2S)-2-hydroxy-3-oxobutyl phosphate + formate + H(+) [RHEA:18457]
  GTP + 4 H2O = 2,5-diamino-6-hydroxy-4-(5-phosphoribosylamino)-pyrimidine + formate + 2 phosphate + 3 H(+) [RHEA:23704]

Sub-pathway: 5-amino-6-(D-ribitylamino)uracil from GTP
Step 2 of 4: diaminohydroxyphosphoribosylaminopyrimidine deaminase (EC 3.5.4.26); 5-amino-6-(5-phosphoribosylamino)uracil reductase (EC 1.1.1.193). Genes: ribG (RW1_047_00740, X0RAI8)
  2,5-diamino-6-hydroxy-4-(5-phosphoribosylamino)-pyrimidine + H2O + H(+) = 5-amino-6-(5-phospho-D-ribosylamino)uracil + NH4(+) [RHEA:21868]
  5-amino-6-(5-phospho-D-ribitylamino)uracil + NADP(+) = 5-amino-6-(5-phospho-D-ribosylamino)uracil + NADPH + H(+) [RHEA:17845]

Sub-pathway: riboflavin from 2-hydroxy-3-oxobutyl phosphate and 5-amino-6-(D-ribitylamino)uracil
Step 1 of 2: 6,7-dimethyl-8-ribityllumazine synthase (EC 2.5.1.78). Genes: ribH (RW1_004_02000, X0PX08), ribH (RW1_047_00710, X0Q8Y8)
  (2S)-2-hydroxy-3-oxobutyl phosphate + 5-amino-6-(D-ribitylamino)uracil = 6,7-dimethyl-8-(1-D-ribityl)lumazine + phosphate + 2 H2O + H(+) [RHEA:26152]

Not placed at a step:
Member: riboflavin kinase (EC 2.7.1.26). Genes: ribBA (RW1_095_00250, X0QFQ6)
  riboflavin + ATP = FMN + ADP + H(+) [RHEA:14357]
Other members. Genes: RW1_030_01190 (X0Q560), RW1_005_00700 (X0QWL7)
